Regulon: Brast06G021500 targets (part 2 of 2)
Species: Brachypodium stacei
Database: PlantRegMap
Method: promoter scan with the factor's binding motif, no further support

Genes with the motif in their promoter, continued:
Brast05G142200, Brast05G142500, Brast05G142600, Brast05G143000, Brast05G143800, Brast05G144000, Brast05G145700, Brast05G147200, Brast05G150600, Brast05G150800, Brast05G155400, Brast05G156500, Brast05G158000, Brast05G158700, Brast05G159700, Brast05G164300, Brast05G166400, Brast05G167300, Brast05G167400, Brast05G169100, Brast05G171900, Brast05G172300, Brast05G173300, Brast05G173400, Brast05G174200,
Brast05G176800, Brast05G178400, Brast05G178500, Brast05G178700, Brast05G181300, Brast05G183300, Brast05G185900, Brast05G186300, Brast05G186600, Brast05G187900, Brast05G188200, Brast05G188300, Brast05G188900, Brast05G189300, Brast05G190000, Brast05G190300, Brast05G191200, Brast05G191800, Brast05G194400, Brast05G195000, Brast05G196200, Brast05G196300, Brast05G196900, Brast05G198700, Brast05G201600,
Brast05G201700, Brast05G204500, Brast05G206500, Brast05G211700, Brast05G212700, Brast05G213900, Brast05G214800, Brast05G215200, Brast05G215300, Brast05G215400, Brast05G215500, Brast05G216200, Brast05G216300, Brast05G216700, Brast05G217800, Brast05G218500, Brast05G220400, Brast05G220600, Brast05G223000, Brast05G224600, Brast05G225500, Brast05G226100, Brast05G226800, Brast05G227900, Brast05G229500,
Brast05G229700, Brast05G230900, Brast05G231500, Brast05G231900, Brast05G232600, Brast05G232700, Brast05G232900, Brast05G233200, Brast05G236200, Brast05G236500, Brast05G237200, Brast05G239000, Brast05G239300, Brast05G239900, Brast05G240700, Brast05G242100, Brast05G242300, Brast05G242600, Brast05G242800, Brast05G242900, Brast05G243100, Brast05G243500, Brast05G244000, Brast05G245000, Brast05G245600,
Brast05G246900, Brast05G247600, Brast05G247900, Brast05G249400, Brast05G250100, Brast05G251000, Brast05G251300, Brast05G251600, Brast05G252400, Brast05G252500, Brast05G253000, Brast05G253500, Brast05G253900, Brast05G254200, Brast05G254600, Brast05G255000, Brast05G255400, Brast05G255500, Brast05G255600, Brast05G256000, Brast05G257300, Brast05G257400, Brast05G258900, Brast05G259400, Brast05G259800,
Brast05G260100, Brast05G260200, Brast05G261100, Brast05G262100, Brast05G262500, Brast05G263100, Brast05G263300, Brast05G264600, Brast05G264700, Brast05G265800, Brast05G265900, Brast05G267900, Brast05G272100, Brast05G274300, Brast05G274400, Brast05G274600, Brast05G275100, Brast05G275800, Brast05G276400, Brast05G276800, Brast05G279500, Brast05G280000, Brast05G280100, Brast05G280500, Brast05G282100,
Brast05G282200, Brast05G283400, Brast05G284800, Brast05G284900, Brast05G286300, Brast05G286400, Brast05G286500, Brast05G286600, Brast05G286800, Brast05G288100, Brast05G288600, Brast05G289300, Brast05G289500, Brast05G289800, Brast05G289900, Brast05G291100, Brast05G291800, Brast05G292600, Brast05G294200, Brast05G294900, Brast05G295400, Brast05G295600, Brast05G296700, Brast05G297100, Brast05G297700,
Brast05G298300, Brast05G298600, Brast05G298700, Brast05G298800, Brast05G299400, Brast05G299600, Brast05G299900, Brast05G300600, Brast05G300900, Brast05G302100, Brast06G000200, Brast06G002900, Brast06G003000, Brast06G003400, Brast06G003700, Brast06G004200, Brast06G005200, Brast06G005600, Brast06G005700, Brast06G005800, Brast06G005900, Brast06G006600, Brast06G008300, Brast06G008700, Brast06G009300,
Brast06G009600, Brast06G010800, Brast06G011300, Brast06G011800, Brast06G011900, Brast06G012100, Brast06G012200, Brast06G013200, Brast06G014600, Brast06G015300, Brast06G016300, Brast06G016400, Brast06G016700, Brast06G017200, Brast06G019200, Brast06G019500, Brast06G019600, Brast06G020000, Brast06G020400, Brast06G021000, Brast06G021100, Brast06G021500, Brast06G022100, Brast06G023400, Brast06G023500,
Brast06G023900, Brast06G024100, Brast06G024500, Brast06G024600, Brast06G027200, Brast06G027400, Brast06G027500, Brast06G028600, Brast06G028700, Brast06G029000, Brast06G029500, Brast06G030300, Brast06G031000, Brast06G031500, Brast06G033100, Brast06G033500, Brast06G033600, Brast06G034500, Brast06G035100, Brast06G035400, Brast06G035500, Brast06G035600, Brast06G036300, Brast06G038000, Brast06G038400,
Brast06G038500, Brast06G039100, Brast06G039300, Brast06G040300, Brast06G040600, Brast06G040800, Brast06G041000, Brast06G041200, Brast06G042200, Brast06G042700, Brast06G042800, Brast06G043700, Brast06G043800, Brast06G044400, Brast06G044800, Brast06G044900, Brast06G045200, Brast06G045500, Brast06G045600, Brast06G045900, Brast06G046500, Brast06G047000, Brast06G047100, Brast06G047200, Brast06G047800,
Brast06G047900, Brast06G048000, Brast06G049400, Brast06G051500, Brast06G051900, Brast06G054400, Brast06G055000, Brast06G055400, Brast06G055600, Brast06G057100, Brast06G059400, Brast06G060200, Brast06G062200, Brast06G062500, Brast06G062600, Brast06G065100, Brast06G065700, Brast06G067600, Brast06G067900, Brast06G068000, Brast06G068600, Brast06G070500, Brast06G073200, Brast06G073500, Brast06G073600,
Brast06G074400, Brast06G077000, Brast06G078400, Brast06G083100, Brast06G084000, Brast06G084600, Brast06G086300, Brast06G088500, Brast06G090500, Brast06G091700, Brast06G092000, Brast06G092700, Brast06G093500, Brast06G094500, Brast06G095000, Brast06G095300, Brast06G095400, Brast06G096600, Brast06G097000, Brast06G097200, Brast06G097300, Brast06G098600, Brast06G099400, Brast06G100200, Brast06G100500,
Brast06G100800, Brast06G102400, Brast06G102500, Brast06G104000, Brast06G104200, Brast06G104300, Brast06G104400, Brast06G104500, Brast06G104900, Brast06G108700, Brast06G109600, Brast06G110100, Brast06G110300, Brast06G110700, Brast06G111500, Brast06G114300, Brast06G118000, Brast06G118200, Brast06G119200, Brast06G119700, Brast06G119900, Brast06G120700, Brast06G120900, Brast06G121100, Brast06G122300,
Brast06G125800, Brast06G125900, Brast06G126700, Brast06G127100, Brast06G130000, Brast06G131500, Brast06G132600, Brast06G132700, Brast06G132800, Brast06G133400, Brast06G133500, Brast06G134000, Brast06G134100, Brast06G134200, Brast06G136200, Brast06G136400, Brast06G137400, Brast06G137500, Brast06G137700, Brast06G138100, Brast06G139800, Brast06G140900, Brast06G142400, Brast06G142900, Brast06G146000,
Brast06G147900, Brast06G148100, Brast06G150900, Brast06G151400, Brast06G152300, Brast06G153500, Brast06G153900, Brast06G154300, Brast06G154400, Brast06G155100, Brast06G155600, Brast06G155900, Brast06G156300, Brast06G156400, Brast06G157100, Brast06G159300, Brast06G159800, Brast06G160400, Brast06G160500, Brast06G160700, Brast06G161000, Brast06G161200, Brast06G162200, Brast06G162600, Brast06G165100,
Brast06G166700, Brast06G166800, Brast06G167300, Brast06G167600, Brast06G167900, Brast06G168000, Brast06G169200, Brast06G169500, Brast06G172400, Brast06G172600, Brast06G173100, Brast06G173200, Brast06G174200, Brast06G175500, Brast06G176500, Brast06G181500, Brast06G181800, Brast06G182000, Brast06G182100, Brast06G182200, Brast06G182400, Brast06G183500, Brast06G184000, Brast06G185400, Brast06G185500,
Brast06G185600, Brast06G187100, Brast06G187600, Brast06G188000, Brast06G188700, Brast06G188900, Brast06G189300, Brast06G190400, Brast06G191700, Brast06G192000, Brast06G192200, Brast06G193400, Brast06G193900, Brast06G194100, Brast06G194200, Brast06G194800, Brast06G194900, Brast06G196700, Brast06G197100, Brast06G197300, Brast06G198000, Brast06G198100, Brast06G200700, Brast06G201000, Brast06G201100,
Brast06G201500, Brast06G202000, Brast06G202100, Brast06G202300, Brast06G202700, Brast06G203000, Brast06G203100, Brast06G203700, Brast06G203900, Brast06G204100, Brast06G204900, Brast06G206400, Brast06G207000, Brast06G207400, Brast06G207700, Brast06G207900, Brast06G208200, Brast06G208600, Brast06G209500, Brast06G209600, Brast06G210000, Brast06G210800, Brast06G212200, Brast06G212400, Brast06G212500,
Brast06G212700, Brast06G214400, Brast06G214500, Brast06G214700, Brast06G215300, Brast06G216300, Brast06G217500, Brast06G217600, Brast06G218700, Brast06G219200, Brast06G220000, Brast06G220200, Brast06G221200, Brast06G221600, Brast06G222100, Brast06G223100, Brast06G224400, Brast06G225500, Brast06G225900, Brast06G226400, Brast06G226900, Brast06G227900, Brast06G229900, Brast06G230600, Brast06G230900,
Brast06G232400, Brast06G233400, Brast06G233600, Brast06G233700, Brast06G234400, Brast06G234500, Brast06G234600, Brast06G234700, Brast06G234900, Brast06G237700, Brast06G238500, Brast06G239000, Brast06G239400, Brast06G239500, Brast06G239700, Brast06G240600, Brast06G241300, Brast06G241900, Brast06G242100, Brast06G242700, Brast06G243300, Brast06G246300, Brast06G246900, Brast07G000200, Brast07G000900,
Brast07G001100, Brast07G001200, Brast07G001700, Brast07G001900, Brast07G003200, Brast07G003300, Brast07G003600, Brast07G003700, Brast07G004100, Brast07G004200, Brast07G006000, Brast07G006200, Brast07G007000, Brast07G007200, Brast07G007900, Brast07G008300, Brast07G008800, Brast07G009000, Brast07G009300, Brast07G010100, Brast07G010400, Brast07G011100, Brast07G011200, Brast07G011900, Brast07G012000,
Brast07G012800, Brast07G012900, Brast07G013400, Brast07G013700, Brast07G013800, Brast07G014100, Brast07G014400, Brast07G014700, Brast07G015400, Brast07G016100, Brast07G016500, Brast07G016700, Brast07G016900, Brast07G017600, Brast07G018000, Brast07G020700, Brast07G020900, Brast07G021400, Brast07G022600, Brast07G022900, Brast07G023000, Brast07G024000, Brast07G024200, Brast07G024400, Brast07G024500,
Brast07G024700, Brast07G025900, Brast07G027500, Brast07G028500, Brast07G029300, Brast07G030900, Brast07G031100, Brast07G031400, Brast07G033000, Brast07G033500, Brast07G034800, Brast07G035700, Brast07G036000, Brast07G036800, Brast07G036900, Brast07G037000, Brast07G037300, Brast07G037400, Brast07G038000, Brast07G038800, Brast07G039000, Brast07G040300, Brast07G041400, Brast07G043000, Brast07G043500,
Brast07G043800, Brast07G046000, Brast07G047900, Brast07G048900, Brast07G051300, Brast07G052100, Brast07G052200, Brast07G053200, Brast07G053300, Brast07G053800, Brast07G054800, Brast07G055200, Brast07G056100, Brast07G056700, Brast07G057300, Brast07G057500, Brast07G057600, Brast07G059800, Brast07G062000, Brast07G062100, Brast07G062400, Brast07G062500, Brast07G062900, Brast07G065400, Brast07G065500,
Brast07G065700, Brast07G066000, Brast07G067500, Brast07G068700, Brast07G071100, Brast07G071300, Brast07G074200, Brast07G074900, Brast07G075800, Brast07G079100, Brast07G079600, Brast07G080300, Brast07G080500, Brast07G081200, Brast07G082200, Brast07G084600, Brast07G084900, Brast07G089100, Brast07G090200, Brast07G091100, Brast07G091900, Brast07G092000, Brast07G092100, Brast07G093100, Brast07G094100,
Brast07G094200, Brast07G095200, Brast07G095500, Brast07G095600, Brast07G095800, Brast07G095900, Brast07G096000, Brast07G097100, Brast07G097300, Brast07G098100, Brast07G099200, Brast07G100800, Brast07G102800, Brast07G103800, Brast07G105300, Brast07G105600, Brast07G105800, Brast07G106700, Brast07G111000, Brast07G111400, Brast07G112800, Brast07G113500, Brast07G113800, Brast07G114200, Brast07G116300,
Brast07G117200, Brast07G119400, Brast07G120000, Brast07G120200, Brast07G121000, Brast07G121500, Brast07G122400, Brast07G122600, Brast07G122800, Brast07G123400, Brast07G123500, Brast07G124600, Brast07G125000, Brast07G129800, Brast07G130600, Brast07G130800, Brast07G131700, Brast07G132400, Brast07G132700, Brast07G133500, Brast07G135100, Brast07G135500, Brast07G137200, Brast07G137400, Brast07G138200,
Brast07G140900, Brast07G142100, Brast07G143400, Brast07G144200, Brast07G144600, Brast07G146800, Brast07G146900, Brast07G147500, Brast07G148800, Brast07G150200, Brast07G150600, Brast07G150800, Brast07G151100, Brast07G152100, Brast07G153100, Brast07G155000, Brast07G155500, Brast07G155600, Brast07G157000, Brast07G158900, Brast07G162800, Brast07G163300, Brast07G165400, Brast07G166800, Brast07G167200,
Brast07G169000, Brast07G169200, Brast07G169800, Brast07G170500, Brast07G170900, Brast07G172300, Brast07G173400, Brast07G174200, Brast07G174400, Brast07G175500, Brast07G177700, Brast07G179100, Brast07G179800, Brast07G181100, Brast07G181200, Brast07G181300, Brast07G181500, Brast07G182600, Brast07G183000, Brast07G183500, Brast07G184700, Brast07G185500, Brast07G185600, Brast07G186000, Brast07G186400,
Brast07G187400, Brast07G187600, Brast07G190000, Brast07G190300, Brast07G191200, Brast07G191600, Brast07G194900, Brast07G195000, Brast07G196000, Brast07G196700, Brast07G196900, Brast07G197400, Brast07G197600, Brast07G198000, Brast07G200000, Brast07G200400, Brast07G201500, Brast07G202000, Brast07G202300, Brast07G202400, Brast07G202500, Brast07G207000, Brast07G208700, Brast07G209300, Brast07G209900,
Brast07G210800, Brast07G211200, Brast07G212500, Brast07G212600, Brast07G212700, Brast07G216100, Brast07G217000, Brast07G217600, Brast07G219900, Brast07G220000, Brast07G221500, Brast07G221600, Brast07G221800, Brast07G221900, Brast07G223800, Brast07G224900, Brast07G225200, Brast07G225300, Brast07G225900, Brast07G226100, Brast07G226200, Brast07G227500, Brast07G228200, Brast07G228600, Brast07G228700,
Brast07G229100, Brast07G229400, Brast07G230800, Brast07G231800, Brast07G231900, Brast07G232300, Brast07G232400, Brast07G234300, Brast07G235400, Brast07G235800, Brast07G237100, Brast07G237300, Brast07G238900, Brast07G239200, Brast07G239300, Brast07G240200, Brast07G241100, Brast07G241300, Brast07G242700, Brast07G242900, Brast07G243100, Brast07G243300, Brast07G244600, Brast07G244800, Brast07G245700,
Brast07G245800, Brast08G000400, Brast08G001600, Brast08G002000, Brast08G002100, Brast08G002200, Brast08G003600, Brast08G004200, Brast08G004400, Brast08G004600, Brast08G004700, Brast08G004900, Brast08G005400, Brast08G005900, Brast08G006000, Brast08G006500, Brast08G006600, Brast08G007500, Brast08G007800, Brast08G008000, Brast08G009700, Brast08G009800, Brast08G010000, Brast08G010100, Brast08G010200,
Brast08G010300, Brast08G010400, Brast08G011500, Brast08G012800, Brast08G013000, Brast08G014200, Brast08G014700, Brast08G014900, Brast08G016500, Brast08G016800, Brast08G017500, Brast08G017600, Brast08G018500, Brast08G019300, Brast08G021400, Brast08G022700, Brast08G022800, Brast08G023600, Brast08G023700, Brast08G023900, Brast08G024100, Brast08G024400, Brast08G024600, Brast08G024800, Brast08G024900,
Brast08G028800, Brast08G029200, Brast08G029700, Brast08G030200, Brast08G035700, Brast08G036400, Brast08G036700, Brast08G036800, Brast08G037600, Brast08G037700, Brast08G038000, Brast08G040300, Brast08G040700, Brast08G042000, Brast08G042900, Brast08G044100, Brast08G046500, Brast08G046600, Brast08G048500, Brast08G049800, Brast08G050800, Brast08G051000, Brast08G051100, Brast08G052600, Brast08G053100,
Brast08G054600, Brast08G055800, Brast08G056700, Brast08G059800, Brast08G060300, Brast08G060500, Brast08G062100, Brast08G062600, Brast08G063200, Brast08G063300, Brast08G064000, Brast08G064700, Brast08G066300, Brast08G066800, Brast08G067000, Brast08G067600, Brast08G067800, Brast08G068200, Brast08G069200, Brast08G074300, Brast08G075200, Brast08G077300, Brast08G077400, Brast08G077700, Brast08G078600,
Brast08G078900, Brast08G079700, Brast08G080100, Brast08G081400, Brast08G081500, Brast08G082600, Brast08G082800, Brast08G083800, Brast08G085400, Brast08G088600, Brast08G088800, Brast08G089200, Brast08G090500, Brast08G092500, Brast08G092900, Brast08G094500, Brast08G096000, Brast08G096400, Brast08G100100, Brast08G100200, Brast08G101000, Brast08G101900, Brast08G102000, Brast08G102800, Brast08G108000,
Brast08G110300, Brast08G110600, Brast08G111400, Brast08G111700, Brast08G113400, Brast08G114300, Brast08G115400, Brast08G118300, Brast08G120000, Brast08G120500, Brast08G120700, Brast08G121600, Brast08G122300, Brast08G122400, Brast08G127200, Brast08G128000, Brast08G128400, Brast08G128900, Brast08G129400, Brast08G129600, Brast08G131200, Brast08G132000, Brast08G133000, Brast08G134400, Brast08G136900,
Brast08G137400, Brast08G138700, Brast08G140400, Brast08G140600, Brast08G141000, Brast08G141100, Brast08G142600, Brast08G147700, Brast08G152800, Brast08G154600, Brast08G155500, Brast08G156200, Brast08G156600, Brast08G158900, Brast08G159600, Brast08G160700, Brast08G161400, Brast08G162000, Brast08G162200, Brast08G163200, Brast08G163600, Brast08G163700, Brast08G163800, Brast08G164300, Brast08G164400,
Brast08G165300, Brast08G166800, Brast08G168400, Brast08G170800, Brast08G171100, Brast08G171900, Brast08G173600, Brast08G173700, Brast08G174200, Brast08G176500, Brast08G176900, Brast08G178100, Brast08G178600, Brast08G178700, Brast08G178900, Brast08G181700, Brast08G181800, Brast08G182900, Brast08G184800, Brast08G186000, Brast08G186900, Brast08G187200, Brast08G189400, Brast08G190200, Brast08G192200,
Brast08G193800, Brast08G194500, Brast08G196500, Brast08G196600, Brast08G196800, Brast08G197300, Brast08G197600, Brast08G198200, Brast08G199100, Brast08G200700, Brast08G201700, Brast08G203000, Brast08G203900, Brast08G204000, Brast08G204600, Brast08G205400, Brast08G205600, Brast08G206400, Brast08G207100, Brast08G208100, Brast08G208300, Brast08G208400, Brast08G210300, Brast08G211000, Brast08G211300,
Brast08G211600, Brast08G212000, Brast08G212200, Brast08G212300, Brast08G212600, Brast08G212700, Brast08G213300, Brast08G213700, Brast08G214000, Brast08G214100, Brast08G215900, Brast08G216800, Brast08G217300, Brast08G218500, Brast08G219000, Brast08G219500, Brast08G221000, Brast08G221600, Brast08G223700, Brast08G223800, Brast08G226200, Brast08G226700, Brast08G227600, Brast08G227800, Brast08G228200,
Brast08G229000, Brast08G229100, Brast08G229200, Brast08G229900, Brast08G230500, Brast08G230700, Brast08G232300, Brast08G232700, Brast08G233300, Brast08G234500, Brast08G236800, Brast08G238400, Brast08G238500, Brast08G238600, Brast08G238900, Brast08G239300, Brast08G240300, Brast08G240800, Brast08G241200, Brast08G242000, Brast08G242700, Brast08G244900, Brast08G245000, Brast08G245400, Brast08G246900,
Brast08G248500, Brast08G249100, Brast08G249400, Brast08G249900, Brast08G250300, Brast08G250500, Brast09G000100, Brast09G002300, Brast09G002600, Brast09G002800, Brast09G004300, Brast09G004700, Brast09G005500, Brast09G006400, Brast09G007200, Brast09G008600, Brast09G008800, Brast09G009300, Brast09G009400, Brast09G010300, Brast09G010400, Brast09G010600, Brast09G011200, Brast09G011400, Brast09G012600,
Brast09G013000, Brast09G014500, Brast09G015000, Brast09G015400, Brast09G016100, Brast09G016200, Brast09G017300, Brast09G018400, Brast09G018600, Brast09G018900, Brast09G020000, Brast09G020100, Brast09G020200, Brast09G020500, Brast09G023100, Brast09G023300, Brast09G023700, Brast09G025000, Brast09G027100, Brast09G027400, Brast09G028200, Brast09G029200, Brast09G029300, Brast09G030100, Brast09G030200,
Brast09G031100, Brast09G031600, Brast09G031800, Brast09G032900, Brast09G033100, Brast09G033300, Brast09G033400, Brast09G034800, Brast09G037400, Brast09G037600, Brast09G039500, Brast09G041000, Brast09G041100, Brast09G041500, Brast09G041900, Brast09G042400, Brast09G043000, Brast09G044100, Brast09G045000, Brast09G045100, Brast09G045600, Brast09G046700, Brast09G047300, Brast09G047700, Brast09G048900,
Brast09G049100, Brast09G049400, Brast09G049800, Brast09G050000, Brast09G051400, Brast09G052300, Brast09G053000, Brast09G053400, Brast09G053800, Brast09G054800, Brast09G055000, Brast09G055200, Brast09G057400, Brast09G058200, Brast09G062000, Brast09G064100, Brast09G064900, Brast09G065100, Brast09G067500, Brast09G070400, Brast09G072000, Brast09G072200, Brast09G073800, Brast09G074400, Brast09G076200,
Brast09G077200, Brast09G079300, Brast09G080200, Brast09G080900, Brast09G082700, Brast09G083300, Brast09G083900, Brast09G084900, Brast09G087200, Brast09G087400, Brast09G088000, Brast09G088100, Brast09G089000, Brast09G089600, Brast09G090200, Brast09G090500, Brast09G091000, Brast09G091100, Brast09G091200, Brast09G091400, Brast09G094200, Brast09G096000, Brast09G096900, Brast09G097400, Brast09G098500,
Brast09G099000, Brast09G099700, Brast09G100500, Brast09G100800, Brast09G100900, Brast09G101900, Brast09G103400, Brast09G104300, Brast09G106200, Brast09G107500, Brast09G107700, Brast09G108000, Brast09G108100, Brast09G108200, Brast09G108300, Brast09G108500, Brast09G108600, Brast09G111100, Brast09G111800, Brast09G115900, Brast09G116000, Brast09G117700, Brast09G117800, Brast09G120300, Brast09G120400,
Brast09G121100, Brast09G121700, Brast09G122000, Brast09G122400, Brast09G122500, Brast09G123900, Brast09G125500, Brast09G127100, Brast09G130400, Brast09G131000, Brast09G131100, Brast09G134900, Brast09G135100, Brast09G135900, Brast09G138300, Brast09G138900, Brast09G139800, Brast09G144400, Brast09G145100, Brast09G147700, Brast09G148700, Brast09G149200, Brast09G152400, Brast09G153700, Brast09G153800,
Brast09G155000, Brast09G155700, Brast09G155800, Brast09G158500, Brast09G159700, Brast09G162500, Brast09G163100, Brast09G163900, Brast09G164600, Brast09G166200, Brast09G168000, Brast09G170000, Brast09G170400, Brast09G170500, Brast09G171600, Brast09G172100, Brast09G172700, Brast09G173300, Brast09G175000, Brast09G175300, Brast09G177700, Brast09G178500, Brast09G179600, Brast09G181100, Brast09G181400,
Brast09G182100, Brast09G182300, Brast09G184200, Brast09G184900, Brast09G186200, Brast09G187600, Brast09G190200, Brast09G192300, Brast09G193300, Brast09G193400, Brast09G193700, Brast09G194000, Brast09G195000, Brast09G195100, Brast09G195200, Brast09G195700, Brast09G196700, Brast09G197500, Brast09G197900, Brast09G198000, Brast09G198500, Brast09G199100, Brast09G199600, Brast09G200700, Brast09G201200,
Brast09G201700, Brast09G201900, Brast09G203200, Brast09G203900, Brast09G205800, Brast09G205900, Brast09G206400, Brast09G206500, Brast09G207300, Brast09G208800, Brast09G209800, Brast09G210700, Brast09G211400, Brast09G212000, Brast09G212800, Brast09G213900, Brast09G214200, Brast09G214400, Brast09G214700, Brast09G216400, Brast09G217600, Brast09G218500, Brast09G218600, Brast09G218900, Brast09G220700,
Brast09G221700, Brast09G222400, Brast09G223400, Brast09G223600, Brast09G224600, Brast09G224700, Brast09G225800, Brast09G226300, Brast09G229100, Brast09G230700, Brast09G234400, Brast09G235800, Brast09G239900, Brast09G240100, Brast09G240600, Brast09G243100, Brast09G243200, Brast09G244000, Brast09G244300, Brast09G246100, Brast09G248000, Brast09G248200, Brast09G248500, Brast09G248700, Brast09G248800,
Brast09G249000, Brast09G249400, Brast09G249800, Brast09G251000, Brast09G251500, Brast09G251700, Brast09G251800, Brast09G251900, Brast09G253200, Brast09G253400, Brast09G253500, Brast09G254500, Brast09G254800, Brast09G254900, Brast09G255900, Brast09G256000, Brast09G256700, Brast09G258800, Brast09G260300, Brast09G261200, Brast09G262200, Brast09G263500, Brast09G263700, Brast09G263800, Brast09G263900,
Brast09G264100, Brast09G265100, Brast09G265500, Brast09G267300, Brast09G267600, Brast09G268000, Brast09G269100, Brast09G270300, Brast09G270500, Brast09G270800, Brast10G001000, Brast10G003900, Brast10G004300, Brast10G004500, Brast10G004900, Brast10G005400, Brast10G007700, Brast10G008500, Brast10G009200, Brast10G009300, Brast10G010000, Brast10G010400, Brast10G010700, Brast10G011100, Brast10G011300,
Brast10G012700, Brast10G012800, Brast10G013800, Brast10G014300, Brast10G014600, Brast10G014900, Brast10G015500, Brast10G016000, Brast10G016600, Brast10G016800, Brast10G017000, Brast10G017300, Brast10G018500, Brast10G018800, Brast10G019000, Brast10G019100, Brast10G021300, Brast10G022700, Brast10G022900, Brast10G024300, Brast10G025100, Brast10G025600, Brast10G027400, Brast10G028400, Brast10G028500,
Brast10G029500, Brast10G030700, Brast10G031100, Brast10G031500, Brast10G031900, Brast10G033500, Brast10G035500, Brast10G036700, Brast10G037900, Brast10G039800, Brast10G041100, Brast10G042200, Brast10G042500, Brast10G043100, Brast10G043900, Brast10G044200, Brast10G044600, Brast10G046200, Brast10G047200, Brast10G048600, Brast10G050000, Brast10G050100, Brast10G050200, Brast10G051000, Brast10G051200,
Brast10G052700, Brast10G055800, Brast10G058400, Brast10G060100, Brast10G060600, Brast10G063700, Brast10G063900, Brast10G064100, Brast10G064300, Brast10G064400, Brast10G064900, Brast10G065300, Brast10G066000, Brast10G066200, Brast10G066300, Brast10G067900, Brast10G068000, Brast10G068500, Brast10G068600, Brast10G070200, Brast10G070400, Brast10G070600, Brast10G071400, Brast10G071800, Brast10G073600,
Brast10G073700, Brast10G074300, Brast10G075300, Brast10G075400, Brast10G076300, Brast10G077000, Brast10G077100, Brast10G078900, Brast10G079800, Brast10G080600, Brast10G081300, Brast10G082300, Brast10G082400, Brast10G082700, Brast10G083100, Brast10G084500, Brast10G086600, Brast10G086900, Brast10G089500, Brast10G090600, Brast10G091000, Brast10G091500, Brast10G092200, Brast10G092300, Brast10G094800,
Brast10G096400, Brast10G096500, Brast10G096900, Brast10G097000, Brast10G097200, Brast10G097300, Brast10G097900, Brast10G099400, Brast10G101300, Brast10G102800, Brast10G105300, Brast10G105800, Brast10G106300, Brast10G107100, Brast10G107700, Brast10G109100, Brast10G110300, Brast10G110800, Brast10G112400, Brast10G112900, Brast10G113600, Brast10G114600, Brast10G115200, Brast10G115600, Brast10G116300,
Brast10G116500, Brast10G117200, Brast10G117500, Brast10G118700, Brast10G118900, Brast10G119200, Brast10G120300, Brast10G120700, Brast10G120800, Brast10G121100, Brast10G121500, Brast10G121800, Brast10G122400, Brast10G122500, Brast10G123300, Brast10G123600, Brast10G124600, Brast10G124700, Brast10G126100, Brast10G127300, Brast10G127800, Brast10G128200, Brast10G129400, Brast10G129600, Brast10G130300,
Brast10G130800, Brast10G130900, Brast10G131200, Brast10G132000, Brast10G134600, Brast10G134900, Brast10G135200, Brast10G135400, Brast10G135800, Brast10G136300, Brast10G137800, Brast10G138500, Brast10G139200, Brast10G139800, Brast10G140000, Brast10G140100, Brast10G140800, Brast10G141600, Brast10G141900, Brast10G142400, Brast10G142600, Brast10G142700, Brast10G143100, Brast10G144200, Brast10G146000,
Brast10G146800, Brast10G147300, Brast10G147800, Brast10G148300, Brast10G149100, Brast10G149200, Brast10G149500, Brast10G149700, Brast10G149900, Brast10G150200, Brast10G150600, Brast10G151100, Brast10G151500, Brast10G152100, Brast10G155600, Brast10G157000, Brast10G157300, Brast10G158600, Brast10G159000, Brast10G160000, Brast10G160300, Brast10G160400, Brast10G161100, Brast10G161200, Brast10G161400,
Brast10G162500, Brast10G164900, Brast10G165100, Brast10G165300, Brast10G167800, Brast10G168000, Brast10G168500, Brast10G168600, Brast10G168800, Brast10G169300, Brast10G170400, Brast10G171300, Brast10G176300, Brast10G176500, Brast10G177000, Brast10G177500, Brast10G177700, Brast10G178100, Brast10G178500, Brast10G179600, Brast10G181100, Brast10G182000, Brast10G182300, Brast10G182600, Brast10G182800,
Brast10G183000, Brast10G183100, Brast10G184100, Brast10G184900, Brast10G185000, Brast10G185200, Brast10G186100, Brast10G186600, Brast10G187200, Brast10G188600, Brast10G190700, Brast10G192300, Brast10G192400, Brast10G192600, Brast10G193700, Brast10G193800, Brast10G194100, Brast10G194200, Brast10G196300, Brast10G196800, Brast10G196900, Brast10G197400, Brast10G197700, Brast10G198100
